L-arginine degradation via ADI pathway in Streptococcus varani

Class: Amino-acid degradation. Proteins placed by automatic annotation (unreviewed entries).

Sub-pathway: carbamoyl phosphate from L-arginine
Step 1 of 2: arginine deiminase (EC 3.5.3.6). Genes: arcA (BN1356_01151, A0A0E4H4S5)
  L-arginine + H2O = L-citrulline + NH4(+) [RHEA:19597]
